Nfkbib
Organism: Mus musculus (translated from human by orthology)
Modification: phosphorylation
Evidence: text mining, prediction, high-throughput screens or automatic expansion of pathway diagrams; not curated as such by hand; the effect may be indirect
Protein name: NF-kappa-B inhibitor beta

Proteins and sites reported downstream:
- Nfkbia: Ser32 [REACH; PMID 9529147]; Ser36 [REACH; PMID 9529147]